XMP biosynthesis via de novo pathway in Streptococcus canis

Class: Purine metabolism. Proteins placed by automatic annotation (unreviewed entries).

Sub-pathway: XMP from IMP
Step 1 of 1: IMP dehydrogenase (EC 1.1.1.205). Genes: guaB (FMV2238Y02_17340, A0A3P5Y4Q3)
  IMP + NAD(+) + H2O = XMP + NADH + H(+) [RHEA:11708]
